Organism: Anaerosporomusa subterranea. Proteins placed by automatic annotation (unreviewed entries).

Sub-pathway: 7,8-dihydroneopterin triphosphate from GTP
Step 1 of 1: GTP cyclohydrolase I (EC 3.5.4.16). Genes: folE2 (AXX12_02820, A0A154BSU0)
  GTP + H2O = 7,8-dihydroneopterin 3'-triphosphate + formate + H(+) [RHEA:17473]

Pathway: 7,8-dihydroneopterin triphosphate biosynthesis (cofactor biosynthesis) in Anaerosporomusa subterranea.
